A KEGG organism pathway
Organism: Mycolicibacterium poriferae (Prokaryotes > Bacteria > Actinomycetota > Mycolicibacterium)
Genes are placed on KEGG's reference pathway by orthology. The organism may not use every step.

[Reactions]
  UDP-glucose => UDP-glucuronate. UDP-glucose + H2O + 2 NAD+ <=> UDP-glucuronate + 2 NADH + 2 H+ (R00286, EC 1.1.1.22). Catalysed by UDPglucose 6-dehydrogenase: MPOR_09410, MPOR_19460.
  Ascorbate => L-Ascorbate 6-phosphate. Protein N(pi)-phospho-L-histidine + Ascorbate <=> Protein histidine + L-Ascorbate 6-phosphate (R07671, EC 2.7.1.194). Catalysed by ascorbate PTS system EIIA or EIIAB component: MPOR_49350; ascorbate PTS system EIIC component: ulaA (MPOR_49340).
  D-Glucuronolactone <=> D-Glucarate. D-Glucuronolactone + NAD+ + 2 H2O <=> D-Glucarate + NADH + H+ (R02957, EC 1.2.1.3). Catalysed by aldehyde dehydrogenase (NAD+): MPOR_06770, MPOR_07870, MPOR_23360, MPOR_25550, MPOR_42740, MPOR_50710, MPOR_52620.
  D-Glucarate <=> 5-Dehydro-4-deoxy-D-glucarate. D-Glucarate <=> 5-Dehydro-4-deoxy-D-glucarate + H2O (R02752, EC 4.2.1.40). Catalysed by glucarate dehydratase: MPOR_13170, MPOR_13290.
  5-Dehydro-4-deoxy-D-glucarate <=> 2,5-Dioxopentanoate. 5-Dehydro-4-deoxy-D-glucarate <=> 2,5-Dioxopentanoate + H2O + CO2 (R02279, EC 4.2.1.41). Catalysed by 5-dehydro-4-deoxyglucarate dehydratase: MPOR_13300.
  2,5-Dioxopentanoate <=> 2-Oxoglutarate. 2,5-Dioxopentanoate + NADP+ + H2O <=> 2-Oxoglutarate + NADPH + H+ (R00264, EC 1.2.1.26, 1.2.1.3). Catalysed by aldehyde dehydrogenase (NAD+): MPOR_06770, MPOR_07870, MPOR_23360, MPOR_25550, MPOR_42740, MPOR_50710, MPOR_52620; 2,5-dioxopentanoate dehydrogenase: MPOR_13310.
  D-Glucarate <=> 2-Dehydro-3-deoxy-D-glucarate. D-Glucarate <=> 2-Dehydro-3-deoxy-D-glucarate + H2O (R08056, EC 4.2.1.40). Catalysed by glucarate dehydratase: MPOR_13170, MPOR_13290.

Name of this pathway: Ascorbate and aldarate metabolism - Mycolicibacterium poriferae
KEGG pathway mpof00053
Class: Metabolism > Carbohydrate metabolism
